Protein homeostasis > protein quality control > smallHsp holdase chaperone activities > class-C-IV protein
Cucumis sativus, MapMan bin assignment (MapMan store resource 536)

Identifier: 19.1.8.4
Parent bin: Protein homeostasis > protein quality control > smallHsp holdase chaperone activities

Genes assigned to this bin (1):
- csav3_1g035810
